Fructose and mannose metabolism - Gordonia phthalatica
KEGG pathway goq00051
Organism: Gordonia phthalatica (Prokaryotes > Bacteria > Actinomycetota > Gordonia)
The steps and any description are KEGG's general ones. This genome's genes are matched to them by orthology.
Only part of this genome's gene assignments is listed here.
Class: Metabolism > Carbohydrate metabolism

[Reactions]
  D-Mannose 1-phosphate => GDP-mannose. GTP + D-Mannose 1-phosphate <=> Diphosphate + GDP-mannose (R00885, EC 2.7.7.13). Catalysed by mannose-1-phosphate guanylyltransferase: ACH46_06900.
  GDP-mannose => GDP-4-dehydro-6-deoxy-D-mannose. GDP-mannose <=> GDP-4-dehydro-6-deoxy-D-mannose + H2O (R00888, EC 4.2.1.47). Catalysed by GDPmannose 4,6-dehydratase: ACH46_16845.
  D-Fructose 1,6-bisphosphate => D-Fructose 6-phosphate. D-Fructose 1,6-bisphosphate + H2O <=> D-Fructose 6-phosphate + Orthophosphate (R00762, EC 3.1.3.11). Catalysed by fructose-1,6-bisphosphatase II: glpX (ACH46_06045).
  D-Fructose 1-phosphate => D-Fructose 1,6-bisphosphate. ATP + D-Fructose 1-phosphate <=> ADP + D-Fructose 1,6-bisphosphate (R13203, EC 2.7.1.56). Catalysed by 1-phosphofructokinase: ACH46_09120.
  D-Allose 6-phosphate <=> D-Allulose 6-phosphate (R09030, EC 5.3.1.6). Catalysed by ribose 5-phosphate isomerase B: ACH46_08140.

[Modules complete in this genome]
  GDP-Man biosynthesis, Fru-6P => GDP-Man (M01000)
